# RNA processing > RNA homeostasis > mRNA deadenylation-dependent decay > mRNA deadenylation > poly(A)-specific ribonuclease (PARN)

Organism: Beta vulgaris subsp. vulgaris
Source: MapMan bin assignment (MapMan store resource 534)

Genes assigned to this bin (1):
- bv4_090530_xrpq

Identifier: 16.4.3.1.1
Parent bin: RNA processing > RNA homeostasis > mRNA deadenylation-dependent decay > mRNA deadenylation
